L-isoleucine biosynthesis in Rossellomorea aquimaris

Class: Amino-acid biosynthesis. Proteins placed by automatic annotation (unreviewed entries).

Sub-pathway: L-isoleucine from 2-oxobutanoate
Step 1 of 4: acetolactate synthase (EC 2.2.1.6). Genes: BHE18_11390 (A0A1J6WEK5), BHE18_11385 (A0A1J6WQX1)
  2 pyruvate + H(+) = (2S)-2-acetolactate + CO2 [RHEA:25249]
Step 2 of 4: ketol-acid reductoisomerase (NADP(+)) (EC 1.1.1.86); ketol-acid reductoisomerase [NAD(P)(+)] (EC 1.1.1.383). Genes: ilvC (BHE18_11395, A0A1J6WWQ5)
  (2R)-2,3-dihydroxy-3-methylbutanoate + NADP(+) = (2S)-2-acetolactate + NADPH + H(+) [RHEA:22068]
  (2R,3R)-2,3-dihydroxy-3-methylpentanoate + NADP(+) = (S)-2-ethyl-2-hydroxy-3-oxobutanoate + NADPH + H(+) [RHEA:13493]
Step 3 of 4: dihydroxy-acid dehydratase (EC 4.2.1.9). Genes: ilvD (BHE18_11380, A0A1J6VWT6)
  (2R)-2,3-dihydroxy-3-methylbutanoate = 3-methyl-2-oxobutanoate + H2O [RHEA:24809]
  (2R,3R)-2,3-dihydroxy-3-methylpentanoate = (S)-3-methyl-2-oxopentanoate + H2O [RHEA:27694]
Step 4 of 4: branched-chain-amino-acid transaminase (EC 2.6.1.42). Genes: ilvE (BHE18_11375, A0A1J6VYD0)
  L-isoleucine + 2-oxoglutarate = (S)-3-methyl-2-oxopentanoate + L-glutamate [RHEA:24801]
  L-valine + 2-oxoglutarate = 3-methyl-2-oxobutanoate + L-glutamate [RHEA:24813]
  L-leucine + 2-oxoglutarate = 4-methyl-2-oxopentanoate + L-glutamate [RHEA:18321]
